# Integrated stress response (ISR) signaling pathway - Clostridium cadaveris
KEGG pathway ccaa04156
Organism: Clostridium cadaveris (Prokaryotes > Bacteria > Clostridia > Clostridium)
Genes are placed on KEGG's reference pathway by orthology. The organism may not use every step.
Class: Cellular Processes > Cell growth and death

Genes:
- htpG (KQH81_09895): molecular chaperone HtpG [K04079]
- KQH81_00060: tRNA-Ile [K14230]
- KQH81_02040: tRNA-Ile [K14230]
- KQH81_15920: tRNA-Met [K14230]
- KQH81_15925: tRNA-Met [K14230]
- KQH81_15935: tRNA-Met [K14230]
- KQH81_15940: tRNA-Met [K14230]
- dnaK (KQH81_06685): molecular chaperone DnaK [K04043]
- groL (KQH81_14090): chaperonin GroEL [K04077; EC 5.6.1.7]
